L-isoleucine biosynthesis in Roseicella frigidaeris

Class: Amino-acid biosynthesis. Proteins placed by automatic annotation (unreviewed entries).

Sub-pathway: L-isoleucine from 2-oxobutanoate
Step 1 of 4: acetolactate synthase (EC 2.2.1.6). Genes: DOO78_06605 (A0A327M9B0), DOO78_06610 (A0A327MCB1)
  2 pyruvate + H(+) = (2S)-2-acetolactate + CO2 [RHEA:25249]
Step 2 of 4: ketol-acid reductoisomerase (NADP(+)) (EC 1.1.1.86); ketol-acid reductoisomerase [NAD(P)(+)] (EC 1.1.1.383). Genes: ilvC (DOO78_06600, A0A327MAF9)
  (2R)-2,3-dihydroxy-3-methylbutanoate + NADP(+) = (2S)-2-acetolactate + NADPH + H(+) [RHEA:22068]
  (2R,3R)-2,3-dihydroxy-3-methylpentanoate + NADP(+) = (S)-2-ethyl-2-hydroxy-3-oxobutanoate + NADPH + H(+) [RHEA:13493]
Step 3 of 4: dihydroxy-acid dehydratase (EC 4.2.1.9). Genes: ilvD (DOO78_09875, A0A327MB03), ilvD (DOO78_04270, A0A327MDZ8)
  (2R)-2,3-dihydroxy-3-methylbutanoate = 3-methyl-2-oxobutanoate + H2O [RHEA:24809]
  (2R,3R)-2,3-dihydroxy-3-methylpentanoate = (S)-3-methyl-2-oxopentanoate + H2O [RHEA:27694]
Step 4 of 4: branched-chain-amino-acid transaminase (EC 2.6.1.42). Genes: DOO78_21870 (A0A327M095)
  L-valine + 2-oxoglutarate = 3-methyl-2-oxobutanoate + L-glutamate [RHEA:24813]
  L-leucine + 2-oxoglutarate = 4-methyl-2-oxopentanoate + L-glutamate [RHEA:18321]
  L-isoleucine + 2-oxoglutarate = (S)-3-methyl-2-oxopentanoate + L-glutamate [RHEA:24801]
